One subsystem of EMBL GEMs Bifidobacterium actinocoloniiforme DSM 22766, a genome-scale metabolic model of Bifidobacterium actinocoloniiforme DSM 22766: 45 reactions and 3 genes.
The model file names no subsystems; reactions are grouped by the subsystem or pathway that their identifiers have in BiGG, VMH, KEGG or MetaCyc, so a group may be only a fragment of its pathway.

1. Acyl-CoA dehydrogenase (butanoyl-CoA), EC 1.3.99.3
   Butanoyl-CoA + Flavin adenine dinucleotide oxidized <=> Crotonoyl-CoA + Flavin adenine dinucleotide reduced  (cytosol)

2. 3-hydroxyacyl-CoA dehydratase (3-hydroxybutanoyl-CoA), EC 4.2.1.55
   (S)-3-Hydroxybutanoyl-CoA <=> Crotonoyl-CoA + H2O  (cytosol)
   Genes: WP_033503956.1

3. Acyl-CoA dehydrogenase (hexanoyl-CoA), EC 1.3.99.3
   Flavin adenine dinucleotide oxidized + Hexanoyl-CoA (n-C6:0CoA) <=> Flavin adenine dinucleotide reduced + Trans-Hex-2-enoyl-CoA  (cytosol)

4. 3-hydroxyacyl-CoA dehydratase (3-hydroxyhexanoyl-CoA), EC 4.2.1.74
   (S)-3-Hydroxyhexanoyl-CoA <=> H2O + Trans-Hex-2-enoyl-CoA  (cytosol)
   Genes: WP_033503956.1

5. Acyl-CoA dehydrogenase (octanoyl-CoA), EC 1.3.99.3
   Flavin adenine dinucleotide oxidized + Octanoyl-CoA (n-C8:0CoA) <=> Flavin adenine dinucleotide reduced + Trans-Oct-2-enoyl-CoA  (cytosol)

6. 3-hydroxyacyl-CoA dehydratase (3-hydroxyoctanoyl-CoA), EC 4.2.1.74
   (S)-3-Hydroxyoctanoyl-CoA <=> H2O + Trans-Oct-2-enoyl-CoA  (cytosol)
   Genes: WP_033503956.1

7. Acyl-CoA dehydrogenase (dodecanoyl-CoA), EC 1.3.99.3
   Dodecanoyl-CoA (n-C12:0CoA) + Flavin adenine dinucleotide oxidized => Trans-Dodec-2-enoyl-CoA + Flavin adenine dinucleotide reduced  (cytosol)

8. 3-hydroxyacyl-CoA dehydratase (3-hydroxydodecanoyl-CoA), EC 4.2.1.74
   (S)-3-Hydroxydodecanoyl-CoA <=> Trans-Dodec-2-enoyl-CoA + H2O  (cytosol)
   Genes: WP_033503956.1

9. 3-cis-2-trans-enoyl-CoA isomerase, EC 5.3.3.8
   Tetradecenoyl-CoA (n-C14:1CoA) <=> Trans-Tetradec-2-enoyl-CoA  (cytosol)
   Genes: WP_033503956.1

10. 3-hydroxyacyl-CoA dehydratase (3-hydroxytetradecanoyl-CoA), EC 4.2.1.74
   (S)-3-Hydroxytetradecanoyl-CoA <=> H2O + Trans-Tetradec-2-enoyl-CoA  (cytosol)
   Genes: WP_033503956.1

11. 3-cis-2-trans-enoyl-CoA isomerase, EC 5.3.3.8
   Hexadecenoyl-CoA (n-C16:1CoA) <=> Trans-Hexadec-2-enoyl-CoA  (cytosol)
   Genes: WP_033503956.1

12. Acyl-CoA dehydrogenase (hexadecanoyl-CoA), EC 1.3.99.3
   Flavin adenine dinucleotide oxidized + Palmitoyl-CoA (n-C16:0CoA) <=> Flavin adenine dinucleotide reduced + Trans-Hexadec-2-enoyl-CoA  (cytosol)

13. 3-hydroxyacyl-CoA dehydratase (3-hydroxyhexadecanoyl-CoA), EC 4.2.1.74
   (S)-3-Hydroxyhexadecanoyl-CoA <=> H2O + Trans-Hexadec-2-enoyl-CoA  (cytosol)
   Genes: WP_033503956.1

14. 3-cis-2-trans-enoyl-CoA isomerase, EC 5.3.3.8
   Octadecenoyl-CoA (n-C18:1CoA) <=> Trans-Octadec-2-enoyl-CoA  (cytosol)
   Genes: WP_033503956.1

15. 3-hydroxyacyl-CoA dehydratase (3-hydroxyoctadecanoyl-CoA), EC 4.2.1.134
   (S)-3-Hydroxyoctadecanoyl-CoA <=> H2O + Trans-Octadec-2-enoyl-CoA  (cytosol)
   Genes: WP_033503956.1

16. Acetyl-CoA C-acetyltransferase, EC 2.3.1.9
   2 Acetyl-CoA <=> Acetoacetyl-CoA + Coenzyme A  (cytosol)

17. 3-hydroxyacyl-CoA dehydrogenase (acetoacetyl-CoA), EC 1.1.1.35
   Acetoacetyl-CoA + H+ + Nicotinamide adenine dinucleotide - reduced <=> (S)-3-Hydroxybutanoyl-CoA + Nicotinamide adenine dinucleotide  (cytosol)
   Genes: WP_033503795.1 or WP_033503956.1

18. 3-hydroxyacyl-CoA dehydrogenase (acetoacetyl-CoA), EC 1.1.1.35
   (S)-3-Hydroxybutanoyl-CoA + Nicotinamide adenine dinucleotide => Acetoacetyl-CoA + H+ + Nicotinamide adenine dinucleotide - reduced  (cytosol)
   Genes: WP_033503956.1

19. Acetyl-CoA C-acyltransferase (butanoyl-CoA) (r), EC 2.3.1.9
   Acetyl-CoA + Butanoyl-CoA <=> 3-Oxohexanoyl-CoA + Coenzyme A  (cytosol)

20. 3-hydroxyacyl-CoA dehydrogenase (3-oxohexanoyl-CoA), EC 1.1.1.35
   3-Oxohexanoyl-CoA + H+ + Nicotinamide adenine dinucleotide - reduced <=> (S)-3-Hydroxyhexanoyl-CoA + Nicotinamide adenine dinucleotide  (cytosol)
   Genes: WP_033503795.1 or WP_033503956.1

21. 3-hydroxyacyl-CoA dehydrogenase (3-oxohexanoyl-CoA), EC 1.1.1.35
   (S)-3-Hydroxyhexanoyl-CoA + Nicotinamide adenine dinucleotide => 3-Oxohexanoyl-CoA + H+ + Nicotinamide adenine dinucleotide - reduced  (cytosol)
   Genes: WP_033503956.1

22. Acetyl-CoA C-acyltransferase (hexanoyl-CoA) (r), EC 2.3.1.9
   Acetyl-CoA + Hexanoyl-CoA (n-C6:0CoA) <=> 3-Oxooctanoyl-CoA + Coenzyme A  (cytosol)

23. 3-hydroxyacyl-CoA dehydrogenase (3-oxooctanoyl-CoA), EC 1.1.1.35
   3-Oxooctanoyl-CoA + H+ + Nicotinamide adenine dinucleotide - reduced <=> (S)-3-Hydroxyoctanoyl-CoA + Nicotinamide adenine dinucleotide  (cytosol)
   Genes: WP_033503795.1 or WP_033503956.1

24. 3-hydroxyacyl-CoA dehydrogenase (3-oxooctanoyl-CoA), EC 1.1.1.35
   (S)-3-Hydroxyoctanoyl-CoA + Nicotinamide adenine dinucleotide => 3-Oxooctanoyl-CoA + H+ + Nicotinamide adenine dinucleotide - reduced  (cytosol)
   Genes: WP_033503956.1

25. Acetyl-CoA C-acyltransferase (octanoyl-CoA) (r), EC 2.3.1.9
   Acetyl-CoA + Octanoyl-CoA (n-C8:0CoA) <=> 3-Oxodecanoyl-CoA + Coenzyme A  (cytosol)

26. 3-hydroxyacyl-CoA dehydrogenase (3-oxodecanoyl-CoA), EC 1.1.1.35
   3-Oxodecanoyl-CoA + H+ + Nicotinamide adenine dinucleotide - reduced <=> (S)-3-Hydroxydecanoyl-CoA + Nicotinamide adenine dinucleotide  (cytosol)
   Genes: WP_033503795.1 or WP_033503956.1

27. 3-hydroxyacyl-CoA dehydratase (3-hydroxydecanoyl-CoA), EC 4.2.1.74
   (S)-3-Hydroxydecanoyl-CoA <=> Trans-Dec-2-enoyl-CoA + H2O  (cytosol)
   Genes: WP_033503956.1

28. Acyl-CoA dehydrogenase (decanoyl-CoA), EC 1.3.99.3
   Decanoyl-CoA (n-C10:0CoA) + Flavin adenine dinucleotide oxidized <=> Trans-Dec-2-enoyl-CoA + Flavin adenine dinucleotide reduced  (cytosol)

29. 3-hydroxyacyl-CoA dehydrogenase (3-oxodecanoyl-CoA), EC 1.1.1.35
   (S)-3-Hydroxydecanoyl-CoA + Nicotinamide adenine dinucleotide => 3-Oxodecanoyl-CoA + H+ + Nicotinamide adenine dinucleotide - reduced  (cytosol)
   Genes: WP_033503956.1

30. Acetyl-CoA C-acyltransferase (decanoyl-CoA) (r), EC 2.3.1.9
   3-Oxododecanoyl-CoA + Coenzyme A => Acetyl-CoA + Decanoyl-CoA (n-C10:0CoA)  (cytosol)

31. Acetyl-CoA C-acyltransferase (dodecanoyl-CoA) (r), EC 2.3.1.9
   Acetyl-CoA + Dodecanoyl-CoA (n-C12:0CoA) <=> 3-Oxotetradecanoyl-CoA + Coenzyme A  (cytosol)

32. 3-hydroxyacyl-CoA dehydrogenase (3-oxotetradecanoyl-CoA), EC 1.1.1.35
   3-Oxotetradecanoyl-CoA + H+ + Nicotinamide adenine dinucleotide - reduced <=> (S)-3-Hydroxytetradecanoyl-CoA + Nicotinamide adenine dinucleotide  (cytosol)
   Genes: WP_033503795.1 or WP_033503956.1

33. 3-hydroxyacyl-CoA dehydrogenase (3-oxotetradecanoyl-CoA), EC 1.1.1.35
   (S)-3-Hydroxytetradecanoyl-CoA + Nicotinamide adenine dinucleotide => 3-Oxotetradecanoyl-CoA + H+ + Nicotinamide adenine dinucleotide - reduced  (cytosol)
   Genes: WP_033503956.1

34. Acetyl-CoA C-acyltransferase (tetradecanoyl-CoA) (r), EC 2.3.1.9
   Acetyl-CoA + Tetradecanoyl-CoA (n-C14:0CoA) <=> 3-Oxohexadecanoyl-CoA + Coenzyme A  (cytosol)

35. 3-hydroxyacyl-CoA dehydrogenase (3-oxohexadecanoyl-CoA), EC 1.1.1.35
   3-Oxohexadecanoyl-CoA + H+ + Nicotinamide adenine dinucleotide - reduced <=> (S)-3-Hydroxyhexadecanoyl-CoA + Nicotinamide adenine dinucleotide  (cytosol)
   Genes: WP_033503795.1 or WP_033503956.1

36. 3-hydroxyacyl-CoA dehydrogenase (3-oxohexadecanoyl-CoA), EC 1.1.1.35
   (S)-3-Hydroxyhexadecanoyl-CoA + Nicotinamide adenine dinucleotide => 3-Oxohexadecanoyl-CoA + H+ + Nicotinamide adenine dinucleotide - reduced  (cytosol)
   Genes: WP_033503956.1

37. Acetyl-CoA acyltransferase (hexadecanoyl-CoA), (r)
   3-Oxooctadecanoyl-CoA + Coenzyme A <=> Acetyl-CoA + Palmitoyl-CoA (n-C16:0CoA)  (cytosol)

38. Acetyl-CoA carboxylase, EC 6.4.1.2
   Acetyl-CoA + ATP + Bicarbonate => ADP + H+ + Malonyl-CoA + Phosphate  (cytosol)

39. Malonyl-CoA-ACP transacylase, EC 2.3.1.86
   Acyl carrier protein + Malonyl-CoA <=> Coenzyme A + Malonyl-[acyl-carrier protein]  (cytosol)

40. CDP-Diacylglycerol pyrophostatase (Ecoli)
   H2O + 0.02 CDPdiacylglycerol (E coli) => CMP + 2 H+ + 0.02 Phosphatidate (E.coli)  (cytosol)

41. CDP-Diacylglycerol synthetase (Ecoli)
   CTP + H+ + 0.02 Phosphatidate (E.coli) <=> Diphosphate + 0.02 CDPdiacylglycerol (E coli)  (cytosol)
   Genes: WP_033503477.1

42. 3-hydroxyacyl-CoA dehydrogenase (3-oxododecanoyl-CoA), EC 1.1.1.35
   3-Oxododecanoyl-CoA + H+ + Nicotinamide adenine dinucleotide - reduced <=> (S)-3-Hydroxydodecanoyl-CoA + Nicotinamide adenine dinucleotide  (cytosol)
   Genes: WP_033503795.1 or WP_033503956.1

43. 3-hydroxyacyl-CoA dehydrogenase (3-oxododecanoyl-CoA), EC 1.1.1.35
   (S)-3-Hydroxydodecanoyl-CoA + Nicotinamide adenine dinucleotide => 3-Oxododecanoyl-CoA + H+ + Nicotinamide adenine dinucleotide - reduced  (cytosol)
   Genes: WP_033503956.1

44. 3-hydroxyacyl-CoA dehydrogenase (3-oxooctadecanoyl-CoA), peroxisomal, EC 1.1.1.35
   3-Oxooctadecanoyl-CoA + H+ + Nicotinamide adenine dinucleotide - reduced <=> (S)-3-Hydroxyoctadecanoyl-CoA + Nicotinamide adenine dinucleotide  (cytosol)
   Genes: WP_033503795.1 or WP_033503956.1

45. 3-hydroxyacyl-CoA dehydrogenase (3-oxooctadecanoyl-CoA), EC 1.1.1.35
   (S)-3-Hydroxyoctadecanoyl-CoA + Nicotinamide adenine dinucleotide => 3-Oxooctadecanoyl-CoA + H+ + Nicotinamide adenine dinucleotide - reduced  (cytosol)
   Genes: WP_033503956.1

Genes: WP_033503956.1, WP_033503477.1, WP_033503795.1

Subsystem: Membrane Lipid Metabolism